# A6JWB2
Organism: Rattus norvegicus (translated from human by orthology)
Identifier: A6JWB2

Regulation collected from pathway and interaction resources:
- A0A0G2JSI8 regulates transcription of A6JWB2 [HTRIdb; PMID 20610535]